Organism: Scleropages formosus. Proteins placed by automatic annotation (unreviewed entries).

Member: deoxyhypusine monooxygenase (EC 1.14.99.29). Genes: dohh (A0A8C9S2K2)
  [eIF5A protein]-deoxyhypusine + AH2 + O2 = [eIF5A protein]-hypusine + A + H2O [RHEA:14101]

Pathway: eIF5A hypusination (protein modification) in Scleropages formosus.
